A KEGG organism pathway
Organism: Zobellia galactanivorans (Prokaryotes > Bacteria > Bacteroidota > Zobellia)
Genes are placed on KEGG's reference pathway by orthology. The organism may not use every step.

[Reactions]
  Succinate semialdehyde => Succinate. Succinate semialdehyde + NAD+ + H2O <=> Succinate + NADH + H+ (R00713, EC 1.2.1.16). Catalysed by succinate-semialdehyde dehydrogenase / glutarate-semialdehyde dehydrogenase: aldA (ZOBELLIA_3155), gabD (ZOBELLIA_4145).
  Succinate semialdehyde => Succinate. Succinate semialdehyde + NADP+ + H2O <=> Succinate + NADPH + H+ (R00714, EC 1.2.1.16, 1.2.1.79). Catalysed by succinate-semialdehyde dehydrogenase / glutarate-semialdehyde dehydrogenase: aldA, gabD.
  L-Glutamate <=> Ammonia + 2-Oxoglutarate. L-Glutamate + NAD+ + H2O <=> 2-Oxoglutarate + Ammonia + NADH + H+ (R00243, EC 1.4.1.3). Catalysed by glutamate dehydrogenase (NAD(P)+): gdhA2 (ZOBELLIA_3591).
  L-Glutamate <=> Ammonia + 2-Oxoglutarate. L-Glutamate + NADP+ + H2O <=> 2-Oxoglutarate + Ammonia + NADPH + H+ (R00248, EC 1.4.1.13, 1.4.1.3, 1.4.1.4). Catalysed by glutamate dehydrogenase (NAD(P)+): gdhA2; glutamate dehydrogenase (NADP+): gdhA1 (ZOBELLIA_1453); glutamate synthase (NADPH) large chain: gltA (ZOBELLIA_909); glutamate synthase (NADPH) small chain: gltB (ZOBELLIA_910).
  L-Glutamine + 2-Oxoglutarate => L-Glutamate. 2 L-Glutamate + NADP+ <=> L-Glutamine + 2-Oxoglutarate + NADPH + H+ (R00114, EC 1.4.1.13). Catalysed by glutamate synthase (NADPH) large chain: gltA; glutamate synthase (NADPH) small chain: gltB.
  L-Glutamate => L-Glutamine. ATP + L-Glutamate + Ammonia <=> ADP + Orthophosphate + L-Glutamine (R00253, EC 6.3.1.2). Catalysed by glutamine synthetase: glnII (ZOBELLIA_2791), glnA (ZOBELLIA_2792).
  L-Glutamine => Ammonia + L-Glutamate. L-Glutamine + H2O <=> L-Glutamate + Ammonia (R00256, EC 3.5.1.2, 6.3.5.5). Catalysed by glutaminase: glsA (ZOBELLIA_4211); carbamoyl-phosphate synthase large subunit: ZOBELLIA_3756, carB (ZOBELLIA_72); carbamoyl-phosphate synthase small subunit: carA (ZOBELLIA_2537).
  L-Glutamine => Carbamoyl phosphate. 2 ATP + L-Glutamine + HCO3- + H2O <=> 2 ADP + Orthophosphate + L-Glutamate + Carbamoyl phosphate (R00575, EC 6.3.5.5). Catalysed by carbamoyl-phosphate synthase large subunit: ZOBELLIA_3756, carB; carbamoyl-phosphate synthase small subunit: carA.
  2-Oxoglutaramate => 2-Oxoglutarate. 2-Oxoglutaramate + H2O <=> 2-Oxoglutarate + Ammonia (R00269, EC 3.5.1.3). Catalysed by omega-amidase: ZOBELLIA_1424.
  L-Glutamine => D-Glucosamine 6-phosphate. L-Glutamine + D-Fructose 6-phosphate <=> L-Glutamate + D-Glucosamine 6-phosphate (R00768, EC 2.6.1.16). Catalysed by glutamine---fructose-6-phosphate transaminase (isomerizing): glmS (ZOBELLIA_1408).
  L-Glutamine => 5-Phosphoribosylamine. 5-Phosphoribosylamine + Diphosphate + L-Glutamate <=> L-Glutamine + 5-Phospho-alpha-D-ribose 1-diphosphate + H2O (R01072, EC 2.4.2.14). Catalysed by amidophosphoribosyltransferase: purF (ZOBELLIA_1585).
  (S)-1-Pyrroline-5-carboxylate <=> L-Glutamate. (S)-1-Pyrroline-5-carboxylate + NAD+ + 2 H2O <=> L-Glutamate + NADH + H+ (R00707, EC 1.2.1.88). Catalysed by 1-pyrroline-5-carboxylate dehydrogenase: pruA (ZOBELLIA_752).
  (S)-1-Pyrroline-5-carboxylate <=> L-Glutamate. (S)-1-Pyrroline-5-carboxylate + NADP+ + 2 H2O <=> L-Glutamate + NADPH + H+ (R00708, EC 1.2.1.88). Catalysed by 1-pyrroline-5-carboxylate dehydrogenase: pruA.
  Pyruvate => L-Alanine. L-Alanine + NAD+ + H2O <=> Pyruvate + Ammonia + NADH + H+ (R00396, EC 1.4.1.1). Catalysed by alanine dehydrogenase: ald1 (ZOBELLIA_2868), aldA (ZOBELLIA_4533).
  2-Oxosuccinamate => Oxaloacetate. 2-Oxosuccinamate + H2O <=> Oxaloacetate + Ammonia (R00348, EC 3.5.1.3). Catalysed by omega-amidase: ZOBELLIA_1424.
  L-Aspartate <=> Oxaloacetate. L-Aspartate + 2-Oxoglutarate <=> Oxaloacetate + L-Glutamate (R00355, EC 2.6.1.1). Catalysed by aspartate aminotransferase: aatB (ZOBELLIA_705), aatA (ZOBELLIA_756).
  L-Asparagine => L-Aspartate. L-Asparagine + H2O <=> L-Aspartate + Ammonia (R00485, EC 3.5.1.1). Catalysed by L-asparaginase: ansA (ZOBELLIA_2330).
  L-Aspartate <=> L-Asparagine. ATP + L-Aspartate + L-Glutamine + H2O <=> AMP + Diphosphate + L-Asparagine + L-Glutamate (R00578, EC 6.3.5.4). Catalysed by asparagine synthase (glutamine-hydrolysing): ZOBELLIA_1743, asnB1 (ZOBELLIA_2743), asnB2 (ZOBELLIA_3761), asnB3 (ZOBELLIA_3763).
  L-Aspartate => N6-(1,2-Dicarboxyethyl)-AMP. GTP + IMP + L-Aspartate <=> GDP + Orthophosphate + N6-(1,2-Dicarboxyethyl)-AMP (R01135, EC 6.3.4.4). Catalysed by adenylosuccinate synthase: purA (ZOBELLIA_3674).
  N6-(1,2-Dicarboxyethyl)-AMP => Fumarate. N6-(1,2-Dicarboxyethyl)-AMP <=> Fumarate + AMP (R01083, EC 4.3.2.2). Catalysed by adenylosuccinate lyase: purB (ZOBELLIA_46).
  L-Aspartate => N-Carbamoyl-L-aspartate. Carbamoyl phosphate + L-Aspartate <=> Orthophosphate + N-Carbamoyl-L-aspartate (R01397, EC 2.1.3.2). Catalysed by aspartate carbamoyltransferase catalytic subunit: pyrB (ZOBELLIA_504).
  L-Aspartate => N-(L-Arginino)succinate. ATP + L-Citrulline + L-Aspartate <=> AMP + Diphosphate + N-(L-Arginino)succinate (R01954, EC 6.3.4.5). Catalysed by argininosuccinate synthase: argG (ZOBELLIA_1228).
  N-(L-Arginino)succinate => Fumarate. N-(L-Arginino)succinate <=> Fumarate + L-Arginine (R01086, EC 4.3.2.1). Catalysed by argininosuccinate lyase: argH (ZOBELLIA_1237).

Name of this pathway: Alanine, aspartate and glutamate metabolism - Zobellia galactanivorans
KEGG pathway zga00250
Class: Metabolism > Amino acid metabolism
